Organism: Cajanus cajan

Inferred computationally, by protein orthology, from the curated rice pathway; names of forms and residue numbers follow that pathway's proteins.

Steps in order:

Reaction 1: Allene-oxide cyclase
Equation: 12,13(S)-epoxylinolenate → 12-oxo-cis-10,15-phytodienoate
Compartment: cytosol
Enzyme or catalyst: Homologues of allene oxide cyclase 4 (LOC_OS03G32314.1), allene-oxide cyclase activity (EC 5.3.99.6)
Where:
  12,13(S)-epoxylinolenate = (9Z,13S,15Z)-12,13-epoxyoctadeca-9,11,15-trienoic acid
  12-oxo-cis-10,15-phytodienoate = (15Z)-12-oxophyto-10,15-dienoic acid
  Homologues of allene oxide cyclase 4 (LOC_OS03G32314.1) = any of C.cajan_18888, C.cajan_43312
Leads to: step 2

Reaction 2: 12-oxophytodienoate reductase
Equation: NADPH + 12-oxo-cis-10,15-phytodienoate + H+ → NADP+ + 3-oxo-2-(cis-2'-pentenyl)-cyclopentane-1-octanoate
Compartment: cytosol
Enzyme or catalyst: Homologues of 12-oxophytodienoate reductase (LOC_OS08G35740.1), 12-oxophytodienoate reductase activity (EC 1.3.1.42)
Where:
  3-oxo-2-(cis-2'-pentenyl)-cyclopentane-1-octanoate = 8-[(1R,2R)-3-oxo-2-{(Z)-pent-2-en-1-yl}cyclopentyl]octanoic acid
  Homologues of 12-oxophytodienoate reductase (LOC_OS08G35740.1) = any of C.cajan_04029, C.cajan_04030

Reaction 3: a phosphatidylcholine+H2O->a 1-acyl-2-lyso-glycerophosphocholine+linolenate
Equation: PC + H2O → 1-acylglycerophosphocholine + ALA
Compartment: cytosol
Enzyme or catalyst: C.cajan_15360, A2-type glycerophospholipase activity (EC 3.1.1.4)
Where:
  PC = 1,2-diacyl-sn-glycero-3-phosphocholine
  ALA = alpha-linolenic acid
Leads to: step 4

Reaction 4: O2+linolenate->13-HPOT
Equation: ALA + O2 → 13-HPOT
Compartment: cytosol
Enzyme or catalyst: Linoleate 13S-lipoxygenase., linoleate 13S-lipoxygenase activity (EC 1.13.11.12)
Where:
  13-HPOT = (9Z,11E,13S,15Z)-13-hydroperoxyoctadeca-9,11,15-trienoic acid
  Linoleate 13S-lipoxygenase. = any of Homologues of lipoxygenase protein (LOC_OS03G08220.1), Homologues of lipoxygenase (LOC_OS02G10120.1)
  Homologues of lipoxygenase protein (LOC_OS03G08220.1) = any of C.cajan_19929, C.cajan_11005, C.cajan_27693
  Homologues of lipoxygenase (LOC_OS02G10120.1) = any of C.cajan_21236, C.cajan_21238

Participating genes (10): C.cajan_04029, C.cajan_04030, C.cajan_11005, C.cajan_15360, C.cajan_18888, C.cajan_19929, C.cajan_21236, C.cajan_21238, C.cajan_27693, C.cajan_43312

Pathway: Jasmonic acid biosynthesis
Plant Reactome R-CCA-1119332; GO: jasmonic acid biosynthetic process (GO:0009695)

Part of: Hormone signaling, transport, and metabolism